5-aminoimidazole ribonucleotide biosynthesis I

Organism: Brassica rapa FPsc
Source: Brapa_FPscCyc table of 20180702 (computationally predicted pathway/genome database)

Identifier: PWY-6121
Pathway class: 5-Aminoimidazole Ribonucleotide Biosynthesis
Part of: superpathway of purine nucleotides de novo biosynthesis I
Linked pathways: glycine -> glycine biosynthesis I; 5-amino-1-(5-phospho-β-D-ribosyl)imidazole -> inosine-5'-phosphate biosynthesis I
Evidence in the reference record: experimental

Summary (from the reference record of this pathway):
5-amino-1-(5-phospho-β-D-ribosyl)imidazole (AIR) is a key intermediate in the biosynthesis of purine nocleotides and thiamine. It is synthesized from 5-phospho-α-D-ribose 1-diphosphate (PRPP) in 5 steps, catalyzed by the enzymes amidophosphoribosyl transferase, phosphoribosylamine-glycine ligase, phosphoribosylglycinamide formyltransferase, phosphoribosylformylglycinamide synthetase and phosphoribosylformylglycinamide cyclo-ligase. The pathway is highly conserved among organisms, but its regulation and the organization of the genes encoding the enzymes vary. Regulation of the pathway has been well studied in microbes such as Escherichia coli, Bacillus subtilis and Saccharomyces cerevisiae, but little is known about its regulation in higher eukaryotes [PMID 8938402]. Some organisms, such as the mycoplasmas, do not biosynthesize purine and pyrimidine bases de novo and must rely on salvage pathways [PMID 11737647].

Reactions in order:
1. 5-phospho-α-D-ribose 1-diphosphate + L-glutamine + H2O => 5-phospho-β-D-ribosylamine + diphosphate + L-glutamate (EC 2.4.2.14; PRPPAMIDOTRANS-RXN)
   enzyme: amidophosphoribosyltransferase, encoded by Brara.A00017, Brara.A00349, Brara.G00327
2. 5-phospho-β-D-ribosylamine + ATP + glycine => H+ + ADP + phosphate + N1-(5-phospho-β-D-ribosyl)glycinamide (EC 6.3.4.13; GLYRIBONUCSYN-RXN)
   enzyme: phosphoribosylamine—glycine ligase, encoded by Brara.F00642, Brara.H02794
3. an N10-formyltetrahydrofolate + N1-(5-phospho-β-D-ribosyl)glycinamide => a tetrahydrofolate + N2-formyl-N1-(5-phospho-β-D-ribosyl)glycinamide + H+ (EC 2.1.2.2; GART-RXN)
   enzyme: phosphoribosylglycinamide formyltransferase, encoded by Brara.I02733
4. ATP + N2-formyl-N1-(5-phospho-β-D-ribosyl)glycinamide + L-glutamine + H2O => H+ + L-glutamate + ADP + phosphate + 2-(formamido)-N1-(5-phospho-β-D-ribosyl)acetamidine (EC 6.3.5.3; FGAMSYN-RXN)
   enzyme: phosphoribosylformylglycinamide synthetase, encoded by Brara.G02282, Brara.G03192
5. ATP + 2-(formamido)-N1-(5-phospho-β-D-ribosyl)acetamidine => H+ + ADP + phosphate + 5-amino-1-(5-phospho-β-D-ribosyl)imidazole (EC 6.3.3.1; AIRS-RXN)
   enzyme: phosphoribosylformylglycinamide cyclo-ligase, encoded by Brara.G01655, Brara.I03766

Genes (10): Brara.A00017, Brara.A00349, Brara.G00327, Brara.F00642, Brara.H02794, Brara.I02733, Brara.G02282, Brara.G03192, Brara.G01655, Brara.I03766
